Carbohydrate-active enzymes of one genome, by CAZy family (locus or protein name [GenBank protein]).
Glycoside Hydrolases (GH) in 30 proteins; GlycosylTransferases (GT) in 28 proteins; Carbohydrate Esterases (CE) in 3 proteins; Carbohydrate-Binding Modules (CBM) in 7 proteins

GH1 (1): HKM20_14630 [QJR19565.1]
GH2 (1): HKM20_12880 [QJR19252.1]
GH3 (3): HKM20_07460 [QJR18282.1]; HKM20_10710 [QJR18869.1]; HKM20_10720 [QJR18871.1]
GH4 (1): HKM20_11955 [QJR19088.1]
GH8 (1): HKM20_11925 [QJR20620.1]
GH13 (2): HKM20_14595 [QJR19560.1]; HKM20_14685 [QJR19575.1]
GH20 (1): HKM20_05580 [QJR17953.1]
GH23 (4): HKM20_08230 [QJR18421.1]; HKM20_18465 [QJR20243.1]; HKM20_02900 [QJR20464.1]; HKM20_17960 [QJR20153.1]
GH24 (1): HKM20_13205 [QJR19312.1]
GH25 (2): HKM20_00220 [QJR17026.1]; HKM20_03105 [QJR20472.1]
GH28 (1): HKM20_02000 [QJR17336.1]
GH43+CBM91 (2): HKM20_04035 [QJR17677.1]; HKM20_00165 [QJR20411.1]
GH63 (1): HKM20_18010 [QJR20162.1]
GH88 (1): HKM20_03660 [QJR17614.1]
GH103 (2): HKM20_03455 [QJR17576.1]; HKM20_13585 [QJR19379.1]
GH105 (1): HKM20_02005 [QJR17337.1]
GH108 (1): HKM20_12985 [QJR19271.1]
GH191 (1): HKM20_04255 [QJR17716.1]
GHnc (1): HKM20_12995 [QJR19273.1]
GT1 (2): HKM20_11140 [QJR18945.1]; HKM20_13970 [QJR19448.1]
GT2 (7): HKM20_11915 (BcsA) [QJR19082.1]; HKM20_01285 [QJR17210.1]; HKM20_12175 [QJR19128.1]; HKM20_12070 [QJR19108.1]; HKM20_14500 [QJR19543.1]; HKM20_14960 [QJR19619.1]; HKM20_19135 [QJR20371.1]
GT4 (7): HKM20_07490 [QJR18288.1]; HKM20_01290 [QJR17211.1]; HKM20_11190 [QJR18954.1]; HKM20_01315 [QJR17216.1]; HKM20_01320 [QJR17217.1]; HKM20_01480 (fragment) [QJR20438.1]; HKM20_04265 (PelF) [QJR20493.1]
GT5 (1): HKM20_06795 (GlgA) [QJR20541.1]
GT19 (1): HKM20_10235 [QJR18787.1]
GT20 (1): HKM20_05945 [QJR18018.1]
GT28 (1): HKM20_07020 (MurG) [QJR18207.1]
GT35 (1): HKM20_06780 [QJR18166.1]
GT51 (4): HKM20_09250 [QJR18607.1]; HKM20_00035 [QJR16993.1]; HKM20_01840 (MtgA) [QJR20449.1]; HKM20_13645 [QJR19390.1]
GT119 (1): HKM20_07015 [QJR18206.1]
GT121 (1): HKM20_17905 [QJR20143.1]
GTnc (1): HKM20_01325 [QJR17218.1]
CE4 (1): HKM20_05850 (PuuE) [QJR18001.1]
CE9 (1): HKM20_16860 (NagA) [QJR19958.1]
CE11 (1): HKM20_07080 [QJR18217.1]
CBM48+GH13 (1): HKM20_06805 (GlgX) [QJR18170.1]
CBM50 (3): HKM20_08005 [QJR18380.1]; HKM20_09615 [QJR18671.1]; HKM20_12390 [QJR19168.1]
CBMnc+GH13 (1): HKM20_06785 (GlgB) [QJR18167.1]

Name of this entry: Pelagibacterium halotolerans ANSP101.